EMBL GEMs Chitinimonas taiwanensis DSM 18899, a genome-scale metabolic model of Chitinimonas taiwanensis DSM 18899: subsystems with one or two reactions
The model file names no subsystems; reactions are grouped by the subsystem or pathway that their identifiers have in BiGG, VMH, KEGG or MetaCyc, so a group may be only a fragment of its pathway.

Benzoate degradation
1. 3-oxoadipyl-CoA thiolase, EC 2.3.1.174
   Coenzyme A + 3-Oxoadipyl-CoA -> Acetyl-CoA + Succinyl-CoA  (cytosol)
   Genes: WP_072429619.1

Urea cycle and metabolism of amino groups
1. 4-Aminobutyraldehyde:NAD+ oxidoreductase, EC 1.2.1.3
   4-Aminobutanal + H2O + Nicotinamide adenine dinucleotide phosphate -> 4-Aminobutanoate + 2 H+ + Nicotinamide adenine dinucleotide phosphate - reduced  (cytosol)
   Genes: WP_072428788.1

Fatty Acid Degradation
1. Acyl-CoA dehydrogenase (butanoyl-CoA), EC 1.3.99.2
   Crotonoyl-CoA + H+ + Nicotinamide adenine dinucleotide - reduced -> Butanoyl-CoA + Nicotinamide adenine dinucleotide  (cytosol)
   Genes: WP_072428628.1
2. Acyl-CoA dehydrogenase (hexanoyl-CoA), EC 1.3.1.44
   H+ + Trans-Hex-2-enoyl-CoA + Nicotinamide adenine dinucleotide - reduced -> Hexanoyl-CoA (n-C6:0CoA) + Nicotinamide adenine dinucleotide  (cytosol)
   Genes: WP_072427511.1 or WP_072428628.1

Nucleotides and nucleic acids
1. Deoxycytidine kinase, EC 2.7.1.145, 2.7.1.213, 2.7.1.74
   ATP + Deoxycytidine -> ADP + DCMP + H+  (cytosol)
2. Deoxyinosine kinase
   ATP + Deoxyinosine -> ADP + DIMP  (cytosol)
   Genes: WP_072428260.1

Purine synthesis
1. Adenosine kinase
   Adenosine + GTP -> AMP + GDP + H+  (cytosol)
   Genes: WP_072426589.1
2. Adenosine kinase
   Adenosine + DGTP -> AMP + DGDP + H+  (cytosol)
   Genes: WP_072426589.1

Purine metabolism (De novo)
1. Phosphoribosylaminoimidazole carboxylase  ATP dependent
   5-amino-1-(5-phospho-D-ribosyl)imidazole + ATP + CO2 + H2O -> 5-amino-1-(5-phospho-D-ribosyl)imidazole-4-carboxylate + ADP + 2 H+ + Phosphate  (cytosol)
   Genes: WP_072426726.1 and WP_072426727.1

TCA cycle
1. Pyruvate dehydrogenase (dihydrolipoamide dehydrogenase) reversible, EC 1.8.1.4
   Nicotinamide adenine dinucleotide + Dihydrolipoamide -> H+ + Nicotinamide adenine dinucleotide - reduced + Lipoamide  (cytosol)
   Genes: WP_072428054.1
2. Oxoglutarate dehydrogenase (lipoamide), EC 1.2.4.2
   2-Oxoglutarate + H+ + Lipoamide <-> CO2 + S Succinyldihydrolipoamide  (cytosol)
   Genes: WP_072428056.1

Amino Acid Metabolism
1. L-alanine dehydrogenase, EC 1.4.1.1
   L-Alanine + H2O + Nicotinamide adenine dinucleotide -> H+ + Nicotinamide adenine dinucleotide - reduced + Ammonium + Pyruvate  (cytosol)
   Genes: WP_072428591.1
2. Ornithine transacetylase, EC 2.3.1.35
   N2-Acetyl-L-ornithine + L-Glutamate <-> N-Acetyl-L-glutamate + Ornithine  (cytosol)
   Genes: WP_072428559.1

Stickland Reaction
1. D-alanine transaminase, EC 2.6.1.21
   2-Oxoglutarate + D-Alanine <-> D-Glutamate + Pyruvate  (cytosol)
   Genes: WP_072428549.1

Glycerolipid metabolism
1. Alcohol dehydrogenase  glycerol  NADP, EC 1.1.1.72
   D-Glyceraldehyde + H+ + Nicotinamide adenine dinucleotide phosphate - reduced -> Glycerol + Nicotinamide adenine dinucleotide phosphate  (cytosol)
   Genes: WP_072427816.1
2. D-Glyceraldehyde dehydrogenase, EC 1.2.1.3
   D-Glyceraldehyde + H2O + Nicotinamide adenine dinucleotide -> (R)-Glycerate + 2 H+ + Nicotinamide adenine dinucleotide - reduced  (cytosol)
   Genes: WP_072428788.1

Ubiquinone Biosynthesis
1. S-adenosylmethione:2-demthylmenaquinone methyltransferase (menaquinone 8)
   2-Demethylmenaquinone 8 + S-Adenosyl-L-methionine + H+ -> S-Adenosyl-L-homocysteine + Menaquinol 8  (cytosol)
   Genes: WP_072428499.1

beta-Alanine metabolism
1. B alanine pyruvate aminotransferase, EC 2.6.1.18
   Beta-Alanine + Pyruvate <-> L-Alanine + Malonate semialdehyde  (cytosol)

Alternate Carbon and Nitrogen source, Amines and Polyamines Metabolism
1. Betaine-aldehyde dehydrogenase, EC 1.2.1.8
   Betaine aldehyde + H2O + Nicotinamide adenine dinucleotide phosphate -> Glycine betaine + 2 H+ + Nicotinamide adenine dinucleotide phosphate - reduced  (cytosol)
2. CHOLINE-SULFATASE-RXN, EC 3.1.6.6
   H2O + Choline sulfate -> Choline + H+ + Sulfate  (cytosol)
   Genes: WP_072427841.1

Aromatic Compounds Degradation, Toluene Pathway
1. Catechol 2 3 dioxygenase, EC 1.13.11.2
   O2 + Catechol -> 2-Hydroxymuconate semialdehyde  (cytosol)
   Genes: WP_072427440.1
2. 2 hydroxymuconic semi aldehyde, EC 3.7.1.9
   H2O + 2-Hydroxymuconate semialdehyde -> Formate + 2 H+ + 2-Oxopent-4-enoate  (cytosol)

Cellulose Metabolism
1. Cellobiose phosphorylase, EC 2.4.1.20
   Phosphate + Cellobiose <-> D-Glucose 1-phosphate + D-Glucose  (cytosol)

Other Amino Acid Metabolism
1. Choline dehydrogenase, EC 1.1.1.1
   Choline + Nicotinamide adenine dinucleotide -> Betaine aldehyde + H+ + Nicotinamide adenine dinucleotide - reduced  (cytosol)
   Genes: WP_072429048.1

Transport, ABC system
1. Choline sulfate ABC transporter
   ATP [cytosol] + H2O [cytosol] + Choline sulfate [periplasm] -> ADP [cytosol] + H+ [cytosol] + Phosphate [cytosol] + Choline sulfate [cytosol]

cyanophycin metabolism
1. Cyanophycinase
   2 H2O + Cyanophycin (multi-Larginyl-poli [L--aspartic acid]) polimer (n+2) -> L-Arginine + L-Aspartate + Cyanophycin (multi-Larginyl-poli [L--aspartic acid]) polimer (n)  (cytosol)
   Genes: WP_072426796.1
2. Cyanophycin sinthetase
   L-Arginine + L-Aspartate + 2 ATP + Cyanophycin (multi-Larginyl-poli [L--aspartic acid]) polimer (n) -> 2 ADP + 2 H+ + 2 Phosphate + Cyanophycin (multi-Larginyl-poli [L--aspartic acid]) polimer (n+2)  (cytosol)
   Genes: WP_072428278.1

Glycine, serine and threonine metabolism
1. L-cysteine, EC 4.2.1.22
   Hydrogen sulfide + L-Serine -> L-Cysteine + H2O  (cytosol)
   Genes: WP_072429705.1
2. SER AL, EC 4.3.1.19
   L-Serine -> H+ + Pyruvate + Ammonia  (cytosol)
   Genes: WP_072428722.1

Fatty Acid Metabolism
1. Palmitoyl CoA desaturase  n C160CoA   n C161CoA, EC 1.14.19.1
   H+ + Nicotinamide adenine dinucleotide phosphate - reduced + O2 + Palmitoyl-CoA (n-C16:0CoA) -> 2 H2O + Hexadecenoyl-CoA (n-C16:1CoA) + Nicotinamide adenine dinucleotide phosphate  (cytosol)
   Genes: WP_072427585.1
2. Malonyl-CoA Decarboxylase cytoplasmic, EC 4.1.1.9
   H+ + Malonyl-CoA -> Acetyl-CoA + CO2  (cytosol)
   Genes: WP_084658342.1

Purine metabolism
1. Deoxyguanosine kinase, EC 2.7.1.113, 2.7.1.145, 2.7.1.74
   ATP + Deoxyguanosine -> ADP + DGMP + H+  (cytosol)
   Genes: WP_072428260.1

Riboflavin metabolism
1. GTP cyclohydrolase II
   GTP + 3 H2O -> Formate + 2 H+ + Diphosphate + 2 5 Diamino 6 hydroxy 4 5 phosphoribosylamino pyrimidine  (cytosol)
   Genes: WP_072427963.1 or WP_072428128.1
2. Diaminohydroxyphosphoribosylaminopyrimidine deaminase
   H+ + H2O + 2 5 Diamino 6 hydroxy 4 5 phosphoribosylamino pyrimidine -> 5-Amino-6-(5'-phosphoribosylamino)uracil + Ammonium  (cytosol)
   Genes: WP_072428131.1

Tetrahydrobiopterin
1. 6,7-dihydropteridine reductase, EC 1.5.1.34
   H+ + Nicotinamide adenine dinucleotide - reduced + 6,7-Dihydrobiopterin -> Nicotinamide adenine dinucleotide + Tetrahydrobiopterin  (cytosol)
   Genes: WP_072428097.1

Fructose and mannose metabolism
1. D Fructose 1 phosphate D glyceraldehyde 3 phosphate lyase, EC 4.1.2.13
   D-Fructose 1-phosphate <-> Dihydroxyacetone phosphate + D-Glyceraldehyde  (cytosol)
   Genes: WP_072426900.1
2. Mannose 1 phosphate guanylyltransferase, EC 2.7.7.13
   GTP + H+ + D-Mannose 1-phosphate -> GDP-D-mannose + Diphosphate  (cytosol)
   Genes: WP_072429489.1

Methane metabolism
1. Formate dehydrogenase, EC 1.2.1.2
   Formate + Nicotinamide adenine dinucleotide -> CO2 + Nicotinamide adenine dinucleotide - reduced  (cytosol)
   Genes: WP_072429665.1 and WP_072429667.1

Energy Metabolism
1. Quinon:iron(III) oxidoreductase
   2 Fe3+ [extracellular space] + Ubiquinol [cytosol] -> 2 Fe2+ [extracellular space] + 2 H+ [extracellular space] + Ubiquinone [cytosol]
2. NADH dehydrogenase
   3 H+ [cytosol] + Nicotinamide adenine dinucleotide - reduced [cytosol] + Ubiquinone [cytosol] -> Nicotinamide adenine dinucleotide [cytosol] + 2 H+ [extracellular space] + Ubiquinol [cytosol]
   Genes: WP_072429363.1

Glycogen Metabolism
1. Glycogen hydrolysis by samylases
   1124 H2O + Glycogen (n=1500 repeat units) (glc alpha 1,4/6 glc) -> 750 D-Glucose + 375 Maltose  (extracellular space)
   Genes: WP_072430113.1

Calvin cycle/Pentose phosphate pathway
1. Glyoxalase I; Ni-dependent, EC 4.4.1.5
   (R)-S-Lactoylglutathione <-> Reduced glutathione + Methylglyoxal  (cytosol)
   Genes: WP_072426653.1

Glutathione metabolism
1. Glutathione peridoxase, EC 1.11.1.9
   2 Reduced glutathione + Hydrogen peroxide -> Oxidized glutathione + 2 H2O  (cytosol)
   Genes: WP_072428517.1 or WP_072429342.1

Terpenoid backbone biosynthesis
1. Hydroxymethylglutaryl-CoA lyase, EC 4.1.3.4
   Hydroxymethylglutaryl CoA -> Acetoacetate + Acetyl-CoA  (cytosol)
   Genes: WP_072429628.1

Carbohydrates and related molecules
1. Inositol catabolic reactions  lumped
   ATP + 2-Inosose -> ADP + Dihydroxyacetone phosphate + 2 H+ + Malonate semialdehyde  (cytosol)
2. Maltodextrin glucosidase  dextrin
   2 H2O + Dextrin -> 2 D-Glucose  (cytosol)
   Genes: WP_072429178.1

Channel-type facilitator
1. Potassium transport out via proton antiport
   Potassium [cytosol] + H+ [extracellular space] -> H+ [cytosol] + Potassium [extracellular space]
   Genes: WP_072426654.1 or WP_072426656.1 or WP_072426658.1 or WP_072426659.1

Starch and sucrose metabolism
1. Alpha glucosidase, EC 3.2.1.20
   H2O + Maltose -> 2 D-Glucose  (cytosol)
   Genes: WP_072429178.1

Nucleotide Metabolism
1. 5-Methylcytosine aminohydrolase, EC 3.5.4.1
   H+ + H2O + 5-Methylcytosine <-> Ammonium + Thymine  (cytosol)
   Genes: WP_084658615.1

Inositol phosphate metabolism
1. Myo Inositol 1 phosphate synthase, EC 5.5.1.4
   D-Glucose 6-phosphate -> 1D-myo-Inositol 1-phosphate  (cytosol)

1 2 Propanediol Catabolism
1. Methylmalonate-semialdehyde dehydrogenase (propanol), EC 1.2.1.87
   Coenzyme A + Nicotinamide adenine dinucleotide + Propanal <-> H+ + Nicotinamide adenine dinucleotide - reduced + Propanoyl-CoA  (cytosol)
   Genes: WP_072429386.1

Inositol Metabolism
1. Methylmalonate-semialdehyde dehydrogenase (malonic semialdehyde), EC 1.2.1.27
   Coenzyme A + Malonate semialdehyde + Nicotinamide adenine dinucleotide -> Acetyl-CoA + CO2 + Nicotinamide adenine dinucleotide - reduced  (cytosol)
   Genes: WP_072429386.1

Propanoate metabolism
1. (S)-Methylmalonate semialdehyde:NAD+ oxidoreductase (CoA-propanoylating), EC 1.2.1.27
   Coenzyme A + Nicotinamide adenine dinucleotide + (S)-Methylmalonate semialdehyde -> CO2 + Nicotinamide adenine dinucleotide - reduced + Propanoyl-CoA  (cytosol)
   Genes: WP_072427563.1 or WP_072429386.1

Other
1. Ammomnium proton dissociation
   H+ + Ammonia <-> Ammonium  (cytosol)
   Genes: none (spontaneous)

Biomass and maintenance functions
1. Nucleoside-triphosphatase (ATP), EC 3.6.4.9
   ATP + H2O -> ADP + H+ + Phosphate  (cytosol)
   Genes: WP_072427460.1 or WP_072427829.1 or WP_072429351.1 or WP_072429831.1 or WP_072429948.1
2. ATP maintenance requirement, EC 3.6.1.15, 3.6.1.3, 3.6.1.5
   ATP + H2O -> ADP + H+ + Phosphate  (cytosol)
   Genes: none (spontaneous)

Nitrite metabolism
1. NTRARz
   Nitrate + Reduced thioredoxin -> H2O + Nitrite + Oxidized thioredoxin  (cytosol)
   Genes: WP_072427024.1

Gluconeogenesis
1. Pyruvate dehydrogenase (lipoamide), EC 1.2.4.1
   H+ + Pyruvate + Lipoamide -> CO2 + S-Acetyldihydrolipoamide  (cytosol)
   Genes: WP_072429168.1
2. Pyruvate dehydrogenase (dihydrolipoamide) reversible, EC 2.3.1.12
   Coenzyme A + S-Acetyldihydrolipoamide <-> Acetyl-CoA + Dihydrolipoamide  (cytosol)
   Genes: WP_072429167.1

Homogentisate Pathway
1. L-Phenylalanine,tetrahydrobiopterin:oxygen oxidoreductase (4-hydroxylating) Phenylalanine, tyrosine and tryptophan biosynthesis EC:1.14.16.1
   O2 + L-Phenylalanine + Tetrahydrobiopterin -> H2O + L-Tyrosine + 6,7-Dihydrobiopterin  (cytosol)
   Genes: WP_072427441.1

Respiration
1. Polyphosphate kinase
   ATP + Diphosphate -> ADP + Inorganic triphosphate  (cytosol)
   Genes: WP_072428381.1 or WP_072429528.1
2. Polyphosphate kinase
   ATP + Phosphate -> ADP + Diphosphate  (cytosol)
   Genes: WP_072429528.1

Redox Metabolism
1. Peroxidase (multiple substrates), EC 1.11.1.7
   Hydrogen peroxide + Methanol -> Formaldehyde + 2 H2O  (cytosol)
   Genes: WP_072426918.1

Alternate Carbon source
1. Raffinose hydrolase, EC 3.2.1.26
   H2O + Raffinose -> D-Fructose + Melibiose  (periplasm)

Nucleotides
1. Sulfate adenylyltransferase, EC 2.7.7.4
   ATP + H+ + Sulfate -> Adenosine 5'-phosphosulfate + Diphosphate  (cytosol)
   Genes: WP_072428979.1 and WP_072428980.1

Oxidoreduction of electron transfer metabolites
1. Succinyl-coA reductase (NADPH), EC 1.2.1.76
   H+ + Nicotinamide adenine dinucleotide phosphate - reduced + Succinyl-CoA <-> Coenzyme A + Nicotinamide adenine dinucleotide phosphate + Succinic semialdehyde  (cytosol)
   Genes: WP_072429568.1

SUCC transport
1. Succinate transport via ABC system
   ATP [cytosol] + H2O [cytosol] + Succinate [extracellular space] -> ADP [cytosol] + H+ [cytosol] + Phosphate [cytosol] + Succinate [cytosol]
   Genes: WP_072429115.1

Cofactor and Prosthetic Group Metabolism
1. Hydrogen peroxide reductase (thioredoxin), EC 1.11.1.16
   Hydrogen peroxide + Reduced thioredoxin -> 2 H2O + Oxidized thioredoxin  (cytosol)
   Genes: (WP_072427708.1 and WP_072430178.1) or (WP_072428111.1 and WP_072430178.1) or (WP_072429751.1 and WP_072430178.1)

Thiamine metabolism
1. Thiaminase, EC 3.5.99.2
   H2O + Thiamin -> 4-Amino-5-hydroxymethyl-2-methylpyrimidine + 4-Methyl-5-(2-hydroxyethyl)-thiazole + H+  (cytosol)

Tryptophan metabolism
1. Tryptophan transaminase, EC 2.6.1.27
   2-Oxoglutarate + L-Tryptophan <-> L-Glutamate + Indolepyruvate  (cytosol)
   Genes: WP_072427339.1 or WP_072427548.1 or WP_072427983.1 or WP_072428526.1 or WP_072429746.1 or WP_084658196.1

Aminosugar metabolism
1. UDP-N-acetyl-D-glucosamine 2-epimerase (Hydrolysis), EC 5.1.3.7
   H2O + UDP-N-acetyl-D-glucosamine -> N-Acetyl-D-mannosamine + H+ + UDP  (cytosol)
   Genes: WP_084658751.1

UREA CYCLE
1. Urease, EC 3.5.1.5
   2 H+ + H2O + Urea -> CO2 + 2 Ammonium  (cytosol)
   Genes: WP_072428796.1 and WP_072428797.1 and WP_072428799.1